Organism: Suricata suricatta. Proteins placed by automatic annotation (unreviewed entries).

Member: protein xylosyltransferase (EC 2.4.2.26). Genes: XYLT2 (A0A673VES0), XYLT1 (A0A673VT26)
  L-seryl-[protein] + UDP-alpha-D-xylose = 3-O-(beta-D-xylosyl)-L-seryl-[protein] + UDP + H(+) [RHEA:50192]

Pathway: chondroitin sulfate biosynthesis (glycan metabolism) in Suricata suricatta.
